Organism: Gallus gallus

Receptors in cell-cell communication lists:
- DCBLD2: listed by ConnectomeDB2025; inferred from the human pair; PMID 17213806
- IGSF1: listed by ConnectomeDB2025; inferred from the human pair; PMID 29467366
- NRP1 (Neuropilin-1): listed by ConnectomeDB2025; inferred from the human pair; PMID 23913274
- PLXNB2: listed by ConnectomeDB2025; inferred from the human pair; PMID 20043131, 22442441, 29981480, 38781210
- PLXNB3: listed by ConnectomeDB2025; inferred from the human pair; PMID 20043131, 29981480, 31236543
- PLXND1: listed by ConnectomeDB2025; inferred from the human pair; PMID 17318185, 22442441

Ligand: SEMA4B